Lysosomal alpha-glucosidase (Gaa, UniProt Q6P7A9)

Organism: Rattus norvegicus
EC: 3.2.1.20

Function
Essential for the degradation of glycogen in lysosomes. Has highest activity on alpha-1,4-linked glycosidic linkages, but can also hydrolyze alpha-1,6-linked glucans.

Reactions catalysed
Sucrose + Water => D-Galactose + D-Fructose